# Lipid metabolism > lipid droplet-associated activities > lipid droplet structural protein (OLEOSIN/OLO)

Organism: Amborella trichopoda
Source: MapMan bin assignment (PLAZA 5.0)

Genes assigned to this bin (5):
- ATR0053G013
- ATR0057G111
- ATR0585G036
- ATR0705G219
- ATR0751G022

Identifier: 5.9.2
Parent bin: Lipid metabolism > lipid droplet-associated activities
